Organism: Pyrodictium occultum. Proteins placed by automatic annotation (unreviewed entries).

Member: 5,8-dihydroxy-2-naphthoate synthase (EC 4.1.99.29). Genes: mqnD (CF15_08110, A0A0V8RRR0)
  cyclic dehypoxanthinylfutalosinate = 1,4-dihydroxy-6-naphthoate + dihydroxyacetone [RHEA:33087]

Pathway: menaquinone biosynthesis (quinol/quinone metabolism) in Pyrodictium occultum.
